One subsystem of EMBL GEMs Saccharopolyspora erythraea NRRL 2338, a genome-scale metabolic model of Saccharopolyspora erythraea NRRL 2338: 3 reactions and 2 genes.
The model file names no subsystems; reactions are grouped by the subsystem or pathway that their identifiers have in BiGG, VMH, KEGG or MetaCyc, so a group may be only a fragment of its pathway.

1. D-galactarte transport via proton symport, reversible
   D-Galactarate [extracellular space] + H+ [extracellular space] ⇌ D-Galactarate [cytosol] + H+ [cytosol]
   Genes: SACE_RS22295 [WP_009943529_1]

2. D-glucarate transport via proton symport, reversible
   D-Glucarate [extracellular space] + H+ [extracellular space] ⇌ D-Glucarate [cytosol] + H+ [cytosol]
   Genes: SACE_RS22295 [WP_009943529_1]

3. 3-hydroxycinnamic acid transport via proton symport, reversible
   3-hydroxycinnamic acid [extracellular space] + H+ [extracellular space] ⇌ 3-hydroxycinnamic acid [cytosol] + H+ [cytosol]
   Genes: SACE_RS00395 [WP_009949859_1]

Genes: SACE_RS22295, SACE_RS00395

Subsystem: Putative Transporters